# Multi-process regulation > Programmed Cell Death (PCD) system > co-regulatory protein (GILP)

Organism: Glycine max
Source: MapMan bin assignment (MapMan store resource 533)

Genes assigned to this bin (2):
- LOC100499971 (LITAF-like zinc ribbon domain-containing protein)
- LOC100305591 (LITAF-like zinc ribbon domain-containing protein)

Identifier: 27.2.2
Parent bin: Multi-process regulation > Programmed Cell Death (PCD) system
